Cytoskeleton organisation > plastid movement > actin stability co-factor (PMIR)
Oryza sativa ssp. indica, MapMan bin assignment (PLAZA 5.0)

Identifier: 20.5.5
Parent bin: Cytoskeleton organisation > plastid movement

Genes assigned to this bin (1):
- OsR498G0101880200.01
